A KEGG organism pathway
Organism: Pseudopropionibacterium propionicum (Prokaryotes > Bacteria > Actinomycetota > Arachnia)
Derived from the reference map by orthology, which does not show that the pathway is active here.

Reaction sequence 1 (genes listed for only part of it)
1. L-Glutamate => 4-Aminobutanoate. L-Glutamate <=> 4-Aminobutanoate + CO2 (R00261, EC 4.1.1.15). Catalysed by glutamate decarboxylase: HMPREF9154_2502.
2. 4-Aminobutanoate <=> Succinate semialdehyde. Reaction R01648 or R10178. No gene is listed for this step.
3. Succinate semialdehyde => Succinate. Succinate semialdehyde + NAD+ + H2O <=> Succinate + NADH + H+ (R00713, EC 1.2.1.16). Catalysed by succinate-semialdehyde dehydrogenase / glutarate-semialdehyde dehydrogenase: HMPREF9154_1554. Alternatively: Succinate semialdehyde + NADP+ + H2O <=> Succinate + NADPH + H+ (R00714, EC 1.2.1.16, 1.2.1.79). Catalysed by succinate-semialdehyde dehydrogenase / glutarate-semialdehyde dehydrogenase: HMPREF9154_1554.

Further reactions
  Acetone <=> Propan-2-ol. Acetone + NADPH + H+ <=> Propan-2-ol + NADP+ (R01550, EC 1.1.1.80). Catalysed by isopropanol dehydrogenase (NADP+): HMPREF9154_2301.
  Succinate <=> Fumarate. Quinone + Succinate <=> Hydroquinone + Fumarate (R02164, EC 1.3.5.1). Catalysed by succinate dehydrogenase flavoprotein subunit: sdhA_2 (HMPREF9154_1322), sdhA_1 (HMPREF9154_1000); succinate dehydrogenase iron-sulfur subunit: HMPREF9154_1323, HMPREF9154_1001; succinate dehydrogenase cytochrome b subunit: sdhC_2 (HMPREF9154_1321), sdhC_1 (HMPREF9154_0999).
  Pyruvate => (S)-2-Acetolactate. (S)-2-Acetolactate + CO2 <=> 2 Pyruvate (R00226, EC 2.2.1.6). Catalysed by acetolactate synthase I/II/III large subunit: ilvB (HMPREF9154_1335), HMPREF9154_1966; acetolactate synthase I/III small subunit: ilvN (HMPREF9154_1336).
  (S)-2-Acetolactate => (R)-Acetoin. (S)-2-Acetolactate <=> (R)-Acetoin + CO2 (R02948, EC 4.1.1.5). Catalysed by acetolactate decarboxylase: budA (HMPREF9154_3152).
  Pyruvate => Acetyl-CoA. 2 Reduced ferredoxin + Acetyl-CoA + CO2 + 2 H+ <=> 2 Oxidized ferredoxin + Pyruvate + CoA (R01196, EC 1.2.7.1, 1.2.7.11). Catalysed by 2-oxoglutarate/2-oxoacid ferredoxin oxidoreductase subunit alpha: HMPREF9154_2382; 2-oxoglutarate/2-oxoacid ferredoxin oxidoreductase subunit beta: HMPREF9154_2383; pyruvate-ferredoxin/flavodoxin oxidoreductase: nifJ (HMPREF9154_0751).
  Succinyl-CoA <=> Succinate. Succinyl-CoA + Acetate <=> Acetyl-CoA + Succinate (R10343, EC 2.8.3.18). Catalysed by succinyl-CoA:acetate CoA-transferase: HMPREF9154_2523.

The pathway described above: Butanoate metabolism - Pseudopropionibacterium propionicum
KEGG pathway ppc00650
Class: Metabolism > Carbohydrate metabolism
